Organism: Rattus norvegicus (translated from human by orthology)
Evidence: text mining, prediction, high-throughput screens or automatic expansion of pathway diagrams; not curated as such by hand

Text-mined or predicted regulation:
- Nfia induces transcription of [this gene product] [ExTRI; PMID 8598458]
- Transcription factors without a cited paper, each regulates transcription of [this gene product]: A0A8I5ZMQ8, Ets1, Hnf4a [PAZAR, DoRothEA confidence D]; A6K7B1, Ep300, Foxa1, Prdm1 [ENCODE-proximal]

Target: A0A8I6GLL0
Identifier: A0A8I6GLL0